Sulfate assimilation in Frankliniella occidentalis

Class: Sulfur metabolism. Proteins placed by automatic annotation (unreviewed entries).

Member: sulfate adenylyltransferase (EC 2.7.7.4). Genes: LOC113217648 (A0A6J1TJE9)
  sulfate + ATP + H(+) = adenosine 5'-phosphosulfate + diphosphate [RHEA:18133]
